Other types of O-glycan biosynthesis - Musa acuminata (dessert banana)
KEGG pathway mus00514
Organism: Musa acuminata (dessert banana) (Eukaryotes > Plants > Monocots > Banana family)
Projected from a reference pathway through KEGG orthologs, so not all of it need apply to this organism.
Class: Metabolism > Glycan biosynthesis and metabolism

[Reactions]
GDP-L-fucose + [Protein]-L-serine <=> GDP + G13052 (R09295, EC 2.4.1.221). Catalysed by peptide-O-fucosyltransferase: 103994654, 103990369.
UDP-N-acetyl-D-glucosamine + [Protein]-L-serine <=> UDP + G12573 (R09304, EC 2.4.1.255). Catalysed by protein O-GlcNAc transferase: 103983538, 103979090, 103978537.

[Other genes on the map]
103981789: uncharacterized protein LOC103981789 [K20781; EC 2.4.1.-]
103989472: uncharacterized protein LOC103989472 [K20782; EC 2.4.2.58]
103995329: uncharacterized protein LOC103995329 [K20782; EC 2.4.2.58]
103974535: uncharacterized protein LOC103974535 [K20782; EC 2.4.2.58]
103989019: arabinosyltransferase RRA2-like [K20783; EC 2.4.2.-]
103970914: arabinosyltransferase XEG113 isoform X1 [K20784; EC 2.4.2.-]
103970917: arabinosyltransferase XEG113-like [K20784; EC 2.4.2.-]
